Regulon: 29780.t000079 targets (part 4 of 4)
Species: Ricinus communis
Database: PlantRegMap
Method: promoter scan with the factor's binding motif, no further support

Genes with the motif in their promoter, continued:
28609.t000003, 29904.t000101, 29863.t000007, 29681.t000061, 29641.t000003, 28448.t000011, 30099.t000092, 29428.t000017, 29738.t000045, 29898.t000003, 30040.t000014, 29742.t000037, 30131.t000340, 29805.t000076, 29709.t000021, 30170.t000464, 30205.t000020, 29719.t000005, 55768.t000002, 30076.t000095, 29093.t000001, 29308.t000003, 29801.t000149, 30184.t000010, 29993.t000008,
29851.t000020, 28976.t000002, 28176.t000004, 29822.t000176, 29739.t000191, 29908.t000174, 29728.t000025, 29842.t000192, 29791.t000009, 29636.t000013, 29877.t000019, 30174.t000534, 29794.t000084, 29917.t000033, 30032.t000002, 29917.t000038, 30131.t000357, 30158.t000003, 28657.t000015, 30174.t000555, 30128.t000011, 29748.t000013, 29706.t000080, 30202.t000012, 29235.t000011,
29630.t000020, 29739.t000214, 30055.t000075, 29589.t000001, 30146.t000192, 30169.t000055, 29706.t000044, 29835.t000025, 29726.t000070, 30128.t000280, 29929.t000198, 30111.t000019, 29005.t000013, 29889.t000166, 29929.t000039, 30128.t000503, 28076.t000008, 29661.t000012, 30174.t000034, 30201.t000003, 28492.t000011, 30076.t000261, 30174.t000089, 30076.t000110, 29904.t000172,
30170.t000769, 30115.t000055, 29950.t000069, 28694.t000013, 29647.t000090, 30146.t000121, 29613.t000023, 29841.t000030, 29263.t000001, 29851.t000104, 30190.t000570, 28469.t000001, 29596.t000002, 29662.t000015, 30147.t000030, 30169.t000006, 27894.t000039, 30226.t000048, 30099.t000052, 29739.t000190, 28498.t000001, 29739.t000141, 29333.t000048, 30155.t000050, 29823.t000007,
30147.t000568, 30205.t000008, 28842.t000022, 27940.t000009, 29986.t000068, 30183.t000014, 30021.t000001, 29647.t000062, 30147.t000699, 29877.t000010, 30174.t000086, 30169.t000174, 30128.t000438, 27798.t000025, 30068.t000002, 29751.t000064, 30226.t000038, 29693.t000133, 30217.t000001, 29889.t000182, 29999.t000001, 30113.t000026, 30138.t000252, 30170.t000124, 29728.t000052,
29910.t000026, 29912.t000137, 30174.t000043, 29889.t000155, 29647.t000061, 28320.t000018, 30174.t000270, 30131.t000238, 29656.t000003, 30128.t000297, 30174.t000472, 30170.t000747, 29568.t000012, 29991.t000004, 30009.t000017, 30154.t000013, 29915.t000026, 29813.t000059, 29842.t000036, 29716.t000008, 30147.t000250, 29762.t000011, 30042.t000014, 29657.t000027, 29682.t000021,
28408.t000008, 30053.t000002, 30170.t000049, 30185.t000036, 29682.t000010, 30146.t000157, 29912.t000197, 30054.t000001, 29615.t000001, 29650.t000009, 29660.t000041, 30131.t000020, 30086.t000006, 29669.t000017, 30146.t000181, 30174.t000030, 28693.t000002, 30146.t000056, 30131.t000383, 29628.t000040, 30190.t000192, 28169.t000001, 29908.t000137, 28219.t000004, 29917.t000075,
29482.t000002, 30169.t000107, 29660.t000011, 30099.t000073, 29726.t000211, 28470.t000021, 29933.t000003, 29908.t000313, 29805.t000049, 29950.t000002, 28966.t000024, 29333.t000033, 29732.t000006, 29986.t000061, 29822.t000069, 30170.t000411, 30115.t000022, 30128.t000268, 29439.t000005, 30027.t000042, 27810.t000017, 28617.t000001, 29868.t000005, 29838.t000025, 29841.t000152,
29005.t000014, 30170.t000797, 50826.t000002, 30131.t000187, 29706.t000039, 30146.t000150, 29801.t000098, 27516.t000001, 30170.t000558, 30131.t000366, 27798.t000004, 29912.t000098, 29612.t000011, 29983.t000174, 30128.t000231, 28592.t000003, 29724.t000039, 30099.t000021, 29912.t000011, 29801.t000140, 30075.t000057, 29785.t000002, 29661.t000030, 29726.t000150, 29634.t000034,
27749.t000009, 30147.t000288, 29848.t000115, 29629.t000025, 29828.t000009, 28152.t000019, 30024.t000039, 28552.t000001, 30128.t000107, 28179.t000025, 29797.t000010, 30076.t000078, 29917.t000095, 29648.t000044, 29337.t000002, 27585.t000005, 29842.t000106, 30148.t000003, 30094.t000002, 29792.t000006, 30128.t000162, 28124.t000013, 29640.t000017, 30131.t000205, 29841.t000031,
30066.t000013, 29969.t000004, 29785.t000013, 30169.t000064, 30131.t000038, 29761.t000009, 30190.t000094, 30017.t000004, 30147.t000661, 29844.t000138, 29908.t000199, 29690.t000014, 29759.t000007, 29706.t000079, 30174.t000550, 30190.t000394, 29801.t000147, 29841.t000156, 30170.t000224, 30161.t000001, 30147.t000246, 28320.t000040, 28498.t000003, 48304.t000001, 29726.t000072,
29669.t000050, 29738.t000033, 29696.t000005, 30169.t000273, 30190.t000160, 29700.t000019, 29780.t000070, 37081.t00001, 30131.t000269, 29625.t000006, 30170.t000738, 29822.t000077, 30174.t000168, 30128.t000424, 30042.t000006, 29692.t000002, 29848.t000173, 30167.t000037, 28540.t000001, 29851.t000060, 29631.t000063, 30170.t000572, 29885.t000003, 29654.t000012, 28705.t000002,
30180.t000020, 29814.t000037, 29841.t000168, 30120.t000003, 30059.t000017, 29634.t000095, 29914.t000009, 29669.t000036, 29609.t000008, 29825.t000004, 29880.t000001, 50236.t00001, 28883.t000006, 29706.t000054, 29780.t000055, 29813.t000093, 28200.t000004, 29686.t000029, 29983.t000051, 29728.t000033, 29842.t000147, 30071.t000013, 29927.t000037, 30190.t000002, 29900.t000052,
30073.t000011, 29991.t000003, 29801.t000161, 55077.t000001, 29970.t000049, 29930.t000006, 29822.t000079, 29738.t000046, 30174.t000031, 27866.t000014, 28152.t000024, 29968.t000013, 30190.t000505, 29780.t000031, 27660.t000005, 27504.t000029, 29634.t000055, 29637.t000027, 30131.t000435, 30147.t000651, 29851.t000092, 29838.t000017, 29586.t000009, 30147.t000791, 30180.t000025,
29609.t000017, 30074.t000088, 30012.t000001, 29788.t000010, 30115.t000071, 29990.t000020, 30068.t000011, 29908.t000291, 29844.t000169, 30170.t000716, 29999.t000011, 29637.t000017, 30147.t000349, 28281.t000006, 28152.t000001, 27798.t000035, 27574.t000001, 30066.t000043, 30146.t000018, 30185.t000041, 29780.t000083, 29736.t000080, 30147.t000257, 28660.t000006, 29729.t000113,
28565.t000002, 29827.t000031, 28655.t000002, 29628.t000024, 28842.t000042, 29799.t000029, 30078.t000043, 28637.t000009, 33123.t000001, 29751.t000023, 29852.t000023, 28644.t000040, 29799.t000001, 29269.t000003, 28691.t000001, 29703.t000014, 29848.t000049, 29852.t000033, 30099.t000005, 28152.t000012, 29878.t000006, 29938.t000031, 30170.t000788, 27970.t000003, 30068.t000038,
29933.t000052, 29681.t000063, 27699.t000002, 29676.t000013, 29634.t000041, 29726.t000184, 30098.t000032, 28552.t000002, 29980.t000007, 42076.t000008, 29491.t000005, 28304.t000008, 29901.t000005, 28883.t000033, 30170.t000188, 28223.t000006, 29983.t000192, 30106.t000006, 29680.t000051, 30131.t000177, 30147.t000758, 29889.t000158, 30131.t000193, 30170.t000646, 30078.t000068,
28320.t000042, 29439.t000002, 29739.t000170, 29738.t000043, 30128.t000174, 29702.t000009, 29876.t000017, 29917.t000087, 29872.t000015, 28507.t000002, 30204.t000065, 30188.t000001, 29747.t000053, 30170.t000462, 28312.t000003, 29927.t000008, 29801.t000184, 45282.t000001, 39411.t000001, 29813.t000020, 30147.t000770, 29453.t000002, 29751.t000117, 28226.t000026, 28111.t000001,
27866.t000006, 30111.t000018, 29608.t000010, 29917.t000064, 30000.t000003, 29693.t000095, 30156.t000009, 29647.t000017, 29589.t000051, 29726.t000104, 30076.t000225, 28872.t000008, 30147.t000032, 30174.t000323, 29968.t000034, 29647.t000054, 28498.t000004, 29830.t000031, 30076.t000250, 30200.t000017, 29739.t000149, 29805.t000071, 29859.t000002, 29728.t000027, 29840.t000027,
29844.t000119, 29775.t000001, 28859.t000016, 29662.t000007, 28193.t000003, 27777.t000011, 27810.t000004, 29647.t000104, 49681.t000003, 30170.t000438, 29747.t000050, 27613.t000026, 30147.t000458, 30055.t000064, 30106.t000014, 29805.t000066, 30128.t000112, 30077.t000001, 29974.t000010, 30169.t000047, 29739.t000212, 29648.t000079, 27777.t000005, 29780.t000078, 30147.t000219,
29002.t000007, 29693.t000036, 30075.t000029, 29970.t000028, 29739.t000050, 29693.t000006, 29804.t000011, 30138.t000205, 29428.t000003, 29813.t000040, 29764.t000021, 30190.t000085, 29889.t000147, 29693.t000098, 29629.t000081, 30174.t000095, 29743.t000004, 29680.t000039, 27914.t000002, 29908.t000180, 30170.t000389, 29873.t000007, 27894.t000016, 30138.t000054, 30137.t000012,
28152.t000008, 30146.t000075, 27538.t000015, 30170.t000140, 30170.t000137, 29825.t000019, 29680.t000089, 30073.t000054, 29964.t000006, 29222.t000017, 27471.t000003, 29813.t000083, 30076.t000028, 29844.t000212, 30169.t000060, 30147.t000653, 30174.t000475, 29815.t000007, 29681.t000074, 28842.t000009, 29673.t000024, 29863.t000028, 29848.t000111, 30180.t000015, 29841.t000084,
30174.t000359, 29733.t000005, 28507.t000005, 29826.t000019, 29044.t000001, 29929.t000077, 29929.t000181, 29844.t000028, 48016.t000001, 30189.t000026, 30147.t000648, 28327.t000022, 28152.t000034, 29656.t000014, 30190.t000432, 28644.t000018, 29827.t000008, 29641.t000026, 29804.t000034, 28492.t000021, 30170.t000450, 28827.t000001, 29848.t000048, 30170.t000165, 29900.t000078,
30170.t000059, 30073.t000005, 30190.t000134, 29772.t000008, 29769.t000008, 29844.t000056, 29726.t000212, 30170.t000651, 29904.t000065, 30169.t000007, 30032.t000029, 30169.t000311, 30190.t000164, 27538.t000017, 29841.t000023, 41833.t000002, 30131.t000437, 28752.t000014, 29970.t000036, 29742.t000003, 28355.t000003, 27553.t000014, 29816.t000005, 40173.t000001, 29739.t000005,
29904.t000042, 29728.t000039, 29717.t000004, 29983.t000194, 30150.t000004, 30180.t000045, 30226.t000027, 29583.t000007, 27467.t000010, 29679.t000009, 29726.t000136, 29801.t000129, 35460.t000001, 28324.t000007, 29912.t000065, 30131.t000235, 30204.t000085, 30068.t000036, 29758.t000006, 29700.t000004, 30125.t000001, 47194.t000002, 28452.t000002, 29970.t000032, 30076.t000232,
30146.t000062, 30190.t000059, 29756.t000009, 29970.t000018, 29648.t000023, 30162.t000013, 30169.t000045, 29835.t000028, 27613.t000038, 30190.t000517, 29634.t000009, 29647.t000027, 29841.t000008, 29637.t000032, 30170.t000580, 29653.t000008, 30106.t000010, 30066.t000002, 29848.t000189, 29633.t000008, 27744.t000001, 30147.t000656, 30073.t000016, 29993.t000028, 29732.t000011,
28392.t000007, 30204.t000084, 29848.t000143, 29703.t000053, 29743.t000008, 30152.t000016, 29736.t000049, 29932.t000016, 28592.t000016, 29986.t000074, 29755.t000015, 29693.t000048, 27955.t000020, 30084.t000005, 29428.t000012, 29887.t000006, 30170.t000495, 29801.t000005, 30131.t000189, 29629.t000018, 29633.t000040, 37160.t000001, 29851.t000064, 30078.t000132, 30079.t000009,
30190.t000217, 29631.t000055, 28049.t000011, 29635.t000010, 29826.t000030, 29844.t000128, 29634.t000005, 29908.t000216, 30106.t000007, 29726.t000112, 30204.t000034, 29848.t000099, 29639.t000006, 29780.t000003, 29848.t000091, 30099.t000071, 29591.t000003, 28193.t000012, 29726.t000213, 30076.t000076, 29703.t000077, 29889.t000107, 30076.t000139, 30074.t000035, 29830.t000047,
30169.t000133, 30174.t000287, 28166.t000025, 30039.t000008, 30170.t000353, 29827.t000030, 30076.t000054, 30204.t000016, 27538.t000014, 29609.t000037, 30128.t000344, 30198.t000018, 29854.t000025, 29728.t000001, 28011.t000004, 29706.t000021, 29603.t000021, 29794.t000045, 27561.t000001, 30170.t000148, 29279.t000002, 29608.t000004, 30143.t000051, 29848.t000236, 30869.t000002,
29767.t000004, 27985.t000055, 29851.t000053, 28308.t000001, 30147.t000063, 30185.t000030, 29929.t000122, 29656.t000004, 30174.t000240, 29804.t000032, 29948.t000030, 30148.t000073, 29929.t000258, 30147.t000272, 29783.t000010, 30048.t000005, 30174.t000225, 29948.t000001, 29002.t000005, 29757.t000027, 29841.t000148, 27471.t000001, 28320.t000057, 29820.t000032, 30174.t000100,
30045.t000023, 29577.t000026, 30116.t000020, 28725.t000013, 29729.t000101, 29983.t000037, 28610.t000002, 35983.t000001, 29826.t000014, 30190.t000125, 29908.t000209, 30136.t000011, 30147.t000282, 30170.t000468, 30169.t000292, 29908.t000032, 29851.t000147, 30074.t000039, 29842.t000039, 30174.t000171, 29642.t000014, 29838.t000020, 56783.t000003, 28838.t000002, 30128.t000028,
29929.t000177, 28859.t000001, 28609.t000002, 30225.t000026, 30138.t000144, 29986.t000029, 29648.t000108, 30128.t000484, 29927.t000023, 30169.t000072, 29739.t000084, 27632.t000002, 28565.t000016, 30170.t000096, 30174.t000130, 30066.t000014, 29647.t000111, 29708.t000002, 30225.t000038, 29848.t000020, 29729.t000124, 29333.t000031, 27538.t000020, 28470.t000003, 30226.t000053,
28324.t000018, 29767.t000002, 30128.t000419, 29742.t000083, 30143.t000016, 28226.t000033, 30198.t000027, 29589.t000049, 29912.t000123, 29827.t000117, 30135.t000001, 30054.t000035, 30147.t000387, 28266.t000001, 30068.t000147, 29619.t000016, 30162.t000004, 29912.t000283, 60260.t000001, 29822.t000114, 30190.t000207, 29864.t000076, 30190.t000082, 30169.t000312, 29844.t000208,
29910.t000055, 29814.t000023, 29889.t000139, 30005.t000070, 27766.t000008, 29751.t000088, 29912.t000052, 29644.t000016, 30063.t000001, 30190.t000354, 30190.t000083, 29863.t000025, 29647.t000043, 29970.t000004, 29337.t000011, 29848.t000153, 30169.t000044, 30074.t000059, 30170.t000379, 27777.t000006, 30174.t000253, 30174.t000267, 29970.t000038, 29780.t000001, 29889.t000027,
29816.t000015, 30174.t000409, 30147.t000106, 29520.t000007, 30170.t000789, 30226.t000039, 28565.t000009, 30178.t000008, 30128.t000124, 29929.t000095, 29726.t000160, 30068.t000020, 29496.t000003, 30020.t000001, 29625.t000042, 29852.t000035, 29726.t000154, 30074.t000044, 30138.t000202, 51189.t000001, 30138.t000243, 30157.t000025, 52526.t000002, 27401.t000010, 30078.t000121,
27647.t000008, 30060.t000003, 30174.t000012, 28345.t000003, 29611.t000011, 27917.t000003, 30076.t000096, 39451.t000001, 30170.t000499, 30147.t000616, 29629.t000090, 29983.t000137, 29475.t000012, 28694.t000002, 29897.t000013, 29842.t000025, 30075.t000059, 29606.t000005, 30174.t000076, 30089.t000020, 29804.t000081, 27732.t000005, 29212.t000012, 29681.t000059, 29889.t000094,
30146.t000197, 29709.t000038, 28565.t000015, 29623.t000002, 27810.t000032, 29599.t000005, 27996.t000004, 29705.t000034, 29169.t000001, 29907.t000008, 28016.t000004, 28448.t000004, 30190.t000004, 30147.t000739, 30130.t000007, 29854.t000017, 29235.t000002, 30076.t000228, 30015.t000012, 29801.t000009, 29686.t000037, 29615.t000014, 29762.t000029, 29719.t000004, 28694.t000005,
30063.t000034, 30147.t000124, 28161.t000015, 27647.t000002, 28629.t000029, 30174.t000269, 29647.t000075, 29933.t000059, 29877.t000024, 29742.t000064, 30005.t000019, 27810.t000026, 29981.t000013, 29864.t000059, 29772.t000012, 30115.t000056, 30174.t000288, 29976.t000012, 29811.t000015, 29842.t000126, 29588.t000013, 29619.t000006, 29973.t000018, 30170.t000283, 29958.t000003,
29693.t000104, 30098.t000042, 30099.t000034, 29578.t000002, 29739.t000198, 30074.t000092, 29250.t000010, 29841.t000053, 29447.t000001, 30146.t000191, 29654.t000009, 29727.t000021, 30066.t000041, 29740.t000025, 29850.t000003, 29588.t000009, 29680.t000066, 30170.t000401, 29634.t000004, 30069.t000003, 29728.t000036, 29708.t000004, 27894.t000038, 29816.t000014, 30069.t000002,
30174.t000397, 29668.t000005, 30148.t000047, 29948.t000010, 27955.t000008, 28271.t000001, 30174.t000533, 29734.t000009, 29993.t000009, 29864.t000027, 30147.t000617, 29999.t000008, 29794.t000014, 29439.t000010, 29070.t000005, 29794.t000069, 30131.t000114, 29609.t000022, 29904.t000144, 28320.t000058, 30147.t000528, 30190.t000433, 30160.t000004, 29917.t000037, 30174.t000283,
28320.t000043, 30042.t000024, 29927.t000006, 29755.t000003, 30131.t000319, 29636.t000030, 29405.t000001, 30143.t000007, 29741.t000005, 30091.t000005, 30026.t000050, 29673.t000049, 29728.t000018, 29917.t000007, 29822.t000057, 29794.t000001, 27847.t000004, 29737.t000044, 29333.t000027, 30128.t000267, 30190.t000336, 27446.t000004, 29827.t000052, 30170.t000524, 30128.t000092,
29790.t000048, 30170.t000480, 29589.t000026, 29637.t000005, 29905.t000008, 29092.t000014, 30179.t000003, 29933.t000023, 29603.t000023, 30154.t000001, 28152.t000037, 29869.t000018, 29791.t000027, 29839.t000006, 29333.t000060, 28694.t000012, 29848.t000255, 29278.t000006, 30131.t000419, 29908.t000314, 30190.t000418, 28779.t000006, 30075.t000032, 30147.t000402, 30028.t000003,
28348.t000004, 29739.t000029, 29794.t000167, 29742.t000034, 30128.t000350, 29813.t000036, 29777.t000002, 30147.t000322, 30078.t000089, 29585.t000010, 30063.t000011, 27436.t000017, 30094.t000011, 27613.t000035, 30076.t000153, 29908.t000320, 27401.t000014, 30148.t000026, 28134.t000002, 27964.t000003, 30170.t000054, 30170.t000415, 29647.t000067, 29801.t000172, 30162.t000021,
29826.t000001, 30150.t000024, 29866.t000006, 30217.t000008, 30005.t000039, 30099.t000070, 30138.t000091, 30174.t000102, 29669.t000019, 30147.t000382, 29932.t000022, 29989.t000022, 30205.t000042, 29863.t000057, 28650.t000010, 29830.t000073, 54179.t000002, 30190.t000397, 29908.t000205, 29895.t000009, 30131.t000300, 30146.t000096, 56427.t000001, 27494.t000001, 30131.t000417,
30131.t000188, 29765.t000005, 29804.t000014, 29830.t000069, 30115.t000003, 29235.t000006, 29675.t000007, 30147.t000537, 29475.t000006, 28592.t000018, 30146.t000137, 30041.t000006, 29912.t000241, 27810.t000014, 29548.t000001, 30042.t000013, 28447.t000001, 29929.t000146, 29908.t000301, 29950.t000060, 28428.t000001, 30147.t000267, 29706.t000019, 27852.t000001, 29842.t000008,
30138.t000010, 29613.t000010, 30055.t000039, 29933.t000075, 30131.t000051, 29739.t000171, 30131.t000175, 30157.t000014, 29585.t000016, 30190.t000462, 30131.t000401, 30138.t000217, 29900.t000042, 30147.t000559, 29938.t000028, 29589.t000045, 28859.t000002, 29977.t000010, 29780.t000023, 30068.t000050, 30148.t000053, 32382.t000003, 28725.t000017, 30147.t000188, 29929.t000239,
29002.t000008, 30006.t000016, 54140.t000001, 30000.t000008, 30190.t000186, 28515.t000015, 28211.t000005, 27613.t000007, 30138.t000060, 30010.t000017, 29673.t000042, 30064.t000022, 29010.t000008, 29877.t000013, 29762.t000007, 30131.t000047, 30128.t000329, 29929.t000060, 30147.t000199, 29912.t000135, 30131.t000384, 29825.t000022, 29737.t000021, 29869.t000026, 30170.t000381,
27688.t000003, 30025.t000003, 29848.t000100, 30098.t000020, 29889.t000161, 28726.t000001, 29773.t000002, 30190.t000058, 30068.t000149, 30128.t000039, 30131.t000024, 29661.t000020, 30146.t000160, 28308.t000002, 30200.t000010, 30111.t000001, 30131.t000136, 29726.t000228, 27699.t000009, 30152.t000004, 29908.t000027, 30170.t000629, 30115.t000009, 29687.t000013, 30146.t000123,
29673.t000051, 30174.t000488, 30042.t000025, 29908.t000280, 30180.t000018, 30008.t000034, 30084.t000009, 30045.t000011, 29726.t000198, 29589.t000073, 30068.t000161, 29693.t000010, 29792.t000018, 30147.t000400, 30138.t000116, 46032.t000001, 30073.t000100, 30042.t000029, 30089.t000010, 30138.t000014, 28657.t000020, 30174.t000365, 27699.t000006, 27914.t000003, 29729.t000005,
29832.t000004, 29751.t000118, 30128.t000513, 29680.t000060, 29929.t000141, 29983.t000024, 29805.t000068, 29634.t000076, 41909.t000001, 27524.t000015, 29983.t000087, 30190.t000108, 29986.t000007, 29907.t000007, 29794.t000187, 30147.t000281, 27401.t000009, 30169.t000030, 30143.t000013, 30138.t000207, 30169.t000361, 30147.t000690, 29692.t000023, 29682.t000012, 27446.t000026,
30146.t000118, 29910.t000025, 29908.t000153, 28802.t000001, 29929.t000063, 30101.t000001, 29709.t000049, 29706.t000029, 28830.t000013, 29673.t000050, 28350.t000002, 29805.t000004, 30174.t000290, 29938.t000030, 29844.t000198, 28128.t000007, 29751.t000072, 29838.t000058, 30064.t000005, 29904.t000038, 29489.t000002, 30128.t000029, 29738.t000055, 29637.t000022, 29851.t000027,
31781.t000001, 29813.t000051, 30190.t000003, 30068.t000130, 29687.t000030, 30169.t000180, 29864.t000056, 29729.t000072, 30066.t000024, 29791.t000004, 30169.t000190, 29889.t000125, 29722.t000004, 29628.t000019, 29924.t000005, 29827.t000005, 29706.t000048, 29610.t000019, 29908.t000317, 27749.t000017, 30138.t000089, 30068.t000032, 29941.t000010, 30174.t000249, 29611.t000013,
29805.t000006, 28725.t000016, 27782.t000001, 29910.t000053, 29883.t000037, 51908.t000001, 29625.t000013, 27524.t000012, 30147.t000145, 29938.t000009, 30147.t000056, 29823.t000013, 30055.t000094, 29912.t000227, 30221.t000043, 30128.t000179, 29820.t000045, 29883.t000067, 30138.t000189, 29703.t000008, 38153.t000001, 29933.t000070, 30204.t000035, 30169.t000101, 60214.t000001,
29577.t000009, 29848.t000081, 30078.t000066, 29914.t000010, 29661.t000016, 29806.t000016, 29776.t000019, 30170.t000729, 29889.t000162, 29848.t000086, 47194.t000003, 30169.t000048, 29676.t000095, 29889.t000012, 30189.t000042, 28153.t000015, 27613.t000036, 29917.t000076, 29780.t000073, 30190.t000389, 56151.t000001, 29785.t000024, 29758.t000036, 29660.t000004, 30131.t000225,
29672.t000005, 29805.t000022, 29904.t000122, 29680.t000005, 30147.t000483, 29578.t000001, 30170.t000241, 29693.t000093, 30226.t000056, 30131.t000066, 37812.t000004, 29993.t000020, 29794.t000123, 30178.t000032, 29634.t000015, 29308.t000005, 29822.t000111, 30076.t000246, 30024.t000053, 30143.t000024, 28507.t000009, 29839.t000004, 27524.t000005, 29794.t000190, 30170.t000602,
29601.t000022, 29929.t000159, 30005.t000023, 28458.t000002, 27451.t000009, 30099.t000065, 30146.t000095, 28035.t000010, 28725.t000001, 30005.t000038, 30152.t000046, 29908.t000201, 28830.t000009, 30169.t000071, 29762.t000016, 30098.t000016, 29792.t000023, 30138.t000003, 29728.t000007, 30170.t000261, 29910.t000032, 29848.t000198, 30169.t000367, 30098.t000022, 30100.t000013,
29656.t000010, 30027.t000037, 30169.t000185, 29908.t000215, 30131.t000440, 30190.t000282, 29930.t000013, 29851.t000047, 57903.t000001, 27996.t000010, 29816.t000021, 28592.t000011, 29726.t000215, 30169.t000043, 29640.t000005, 30147.t000795, 29637.t000028, 27637.t000012, 29864.t000049, 30147.t000218, 29848.t000037, 29805.t000070, 30190.t000029, 30147.t000240, 29832.t000011,
29905.t000018, 29700.t000018, 28644.t000035, 29912.t000086, 30076.t000033, 30078.t000014, 29686.t000015, 29912.t000150, 29929.t000008, 29908.t000097, 29739.t000134, 29788.t000011, 29830.t000045, 29851.t000066, 30008.t000046, 30147.t000563, 30078.t000134, 30172.t000002, 30158.t000009, 28355.t000005, 29713.t000008, 30170.t000751, 29666.t000067, 29908.t000122, 29942.t000028,
30183.t000033, 29582.t000001, 29929.t000180, 29706.t000082, 37380.t000001, 29610.t000002, 29822.t000035, 29726.t000026, 30146.t000149, 29628.t000029, 30202.t000008, 28726.t000002, 29838.t000044, 29805.t000082, 28448.t000005, 30190.t000106, 29628.t000023, 29588.t000005, 29801.t000180, 28748.t000011, 29797.t000019, 29670.t000001, 29092.t000019, 30174.t000013, 29805.t000042,
29680.t000025, 27942.t000001, 30217.t000007, 29804.t000055, 30131.t000296, 29693.t000114, 29005.t000006, 29844.t000118, 29600.t000015, 30138.t000221, 30147.t000741, 29904.t000041, 29805.t000036, 29929.t000229, 29681.t000076, 30226.t000046, 29635.t000028, 30111.t000006, 30170.t000448, 29842.t000071, 29756.t000019, 28098.t000001, 29785.t000026, 29092.t000009, 30170.t000601,
30131.t000257, 28623.t000011, 30170.t000384, 29908.t000033, 30042.t000010, 29628.t000042, 29683.t000010, 29739.t000025, 29819.t000003, 30147.t000131, 29986.t000047, 30143.t000021, 29381.t000004, 30072.t000002, 30147.t000633, 29827.t000035, 44794.t000001, 30170.t000659, 29816.t000006, 30147.t000664, 29642.t000006, 27742.t000012, 30147.t000276, 30190.t000520, 29598.t000026,
29842.t000048, 29864.t000030, 30061.t000001, 29629.t000054, 29620.t000006, 30156.t000056, 29613.t000024, 29794.t000194, 30169.t000018, 29813.t000073, 30099.t000035, 30113.t000019, 29848.t000054, 30138.t000058, 27934.t000007, 29844.t000051, 29648.t000048, 30190.t000508, 29686.t000020, 29966.t000012, 27798.t000005, 30148.t000021, 30147.t000602, 30128.t000481, 29724.t000045,
29863.t000037, 30170.t000422, 30131.t000264, 29657.t000026, 29908.t000260, 28007.t000008, 29759.t000001, 29755.t000018, 27911.t000002, 30131.t000446, 29333.t000062, 30138.t000085, 29090.t000004, 30109.t000003, 29679.t000014, 29942.t000018, 27471.t000011, 30156.t000015, 29993.t000039, 30204.t000023, 30174.t000055, 29912.t000238, 29908.t000221, 29222.t000003, 29889.t000192
